Pathway: Carbon fixation pathways in prokaryotes - Sphingomonas suaedae
KEGG pathway ssua00720
Organism: Sphingomonas suaedae (Prokaryotes > Bacteria > Alphaproteobacteria > Sphingomonas)
Genes are placed on KEGG's reference pathway by orthology. The organism may not use every step.
Class: Metabolism > Energy metabolism

Reductive citrate cycle (Arnon-Buchanan cycle) (module M00173, partly present)
1) Acetyl-CoA => Pyruvate. 2 Reduced ferredoxin + Acetyl-CoA + CO2 + 2 H+ <=> 2 Oxidized ferredoxin + Pyruvate + CoA (R01196, EC 1.2.7.11). Catalysed by 2-oxoglutarate/2-oxoacid ferredoxin oxidoreductase subunit alpha: FPZ54_04130; 2-oxoglutarate/2-oxoacid ferredoxin oxidoreductase subunit beta: FPZ54_04135.
2) Pyruvate => Phosphoenolpyruvate. ATP + Pyruvate + Orthophosphate <=> AMP + Phosphoenolpyruvate + Diphosphate (R00206, EC 2.7.9.1). Catalysed by pyruvate, orthophosphate dikinase: FPZ54_09935.
3) Phosphoenolpyruvate => Oxaloacetate. Orthophosphate + Oxaloacetate <=> H2O + Phosphoenolpyruvate + CO2 (R00345, EC 4.1.1.31). Catalysed by phosphoenolpyruvate carboxylase: FPZ54_18200.
4) Oxaloacetate => (S)-Malate. Reaction R00342. No gene is listed for this step.
5) (S)-Malate <=> Fumarate. (S)-Malate <=> Fumarate + H2O (R01082, EC 4.2.1.2). Catalysed by fumarate hydratase, class I: FPZ54_18475; fumarate hydratase, class II: fumC (FPZ54_08630).
6) Fumarate <=> Succinate. Quinone + Succinate <=> Hydroquinone + Fumarate (R02164, EC 1.3.5.1). Catalysed by succinate dehydrogenase flavoprotein subunit: FPZ54_09610; succinate dehydrogenase iron-sulfur subunit: FPZ54_09650; succinate dehydrogenase cytochrome b subunit: sdhC (FPZ54_09600); succinate dehydrogenase membrane anchor subunit: sdhD (FPZ54_09605).
7) Succinate => Succinyl-CoA. ATP + Succinate + CoA <=> ADP + Orthophosphate + Succinyl-CoA (R00405, EC 6.2.1.5). Catalysed by succinyl-CoA synthetase alpha subunit: sucD (FPZ54_09685); succinyl-CoA synthetase beta subunit: sucC (FPZ54_15435).
8) Succinyl-CoA => 2-Oxoglutarate. 2 Reduced ferredoxin + Succinyl-CoA + CO2 + 2 H+ <=> 2 Oxidized ferredoxin + 2-Oxoglutarate + CoA (R01197, EC 1.2.7.11, 1.2.7.3). Catalysed by 2-oxoglutarate/2-oxoacid ferredoxin oxidoreductase subunit alpha: FPZ54_04130; 2-oxoglutarate/2-oxoacid ferredoxin oxidoreductase subunit beta: FPZ54_04135.
9) 2-Oxoglutarate => Isocitrate. Isocitrate + NADP+ <=> 2-Oxoglutarate + CO2 + NADPH + H+ (R00267, EC 1.1.1.42). Catalysed by isocitrate dehydrogenase: FPZ54_04980.
10) Isocitrate => cis-Aconitate. Isocitrate <=> cis-Aconitate + H2O (R01900, EC 4.2.1.3). Catalysed by aconitate hydratase A / 2-methylisocitrate dehydratase: acnA (FPZ54_08745).
11) cis-Aconitate => Citrate. Citrate <=> cis-Aconitate + H2O (R01325, EC 4.2.1.3). Catalysed by aconitate hydratase A / 2-methylisocitrate dehydratase: acnA.
12) Citrate => (3S)-Citryl-CoA. Reaction R01322. No gene is listed for this step.
13) (3S)-Citryl-CoA => Oxaloacetate + Acetyl-CoA. Reaction R00354. No gene is listed for this step.

Further reactions
  Acetyl-CoA => Malonyl-CoA. ATP + Acetyl-CoA + HCO3- <=> ADP + Orthophosphate + Malonyl-CoA (R00742, EC 6.4.1.2). Catalysed by acetyl-CoA carboxylase, biotin carboxylase subunit: accC (FPZ54_04305); acetyl-CoA carboxylase carboxyl transferase subunit alpha: FPZ54_00030; acetyl-CoA carboxylase carboxyl transferase subunit beta: FPZ54_05210; acetyl-CoA carboxylase biotin carboxyl carrier protein: accB (FPZ54_04310).
  (S)-Methylmalonyl-CoA => (R)-Methylmalonyl-CoA. (R)-Methylmalonyl-CoA <=> (S)-Methylmalonyl-CoA (R02765, EC 5.1.99.1). Catalysed by methylmalonyl-CoA/ethylmalonyl-CoA epimerase: mce (FPZ54_01475).
  (R)-Methylmalonyl-CoA <=> Succinyl-CoA (R00833, EC 5.4.99.2). Catalysed by methylmalonyl-CoA mutase: scpA (FPZ54_01485).
  Acetoacetyl-CoA => Acetyl-CoA. 2 Acetyl-CoA <=> CoA + Acetoacetyl-CoA (R00238, EC 2.3.1.9). Catalysed by acetyl-CoA C-acetyltransferase: FPZ54_08280, FPZ54_10825, FPZ54_11465.
  10-Formyltetrahydrofolate => 5,10-Methenyltetrahydrofolate. 5,10-Methenyltetrahydrofolate + H2O <=> 10-Formyltetrahydrofolate + H+ (R01655, EC 3.5.4.9). Catalysed by methylenetetrahydrofolate dehydrogenase (NADP+) / methenyltetrahydrofolate cyclohydrolase: folD (FPZ54_17590).
  5,10-Methenyltetrahydrofolate => 5,10-Methylenetetrahydrofolate. 5,10-Methylenetetrahydrofolate + NADP+ <=> 5,10-Methenyltetrahydrofolate + NADPH (R01220, EC 1.5.1.5). Catalysed by methylenetetrahydrofolate dehydrogenase (NADP+) / methenyltetrahydrofolate cyclohydrolase: folD.
  5,10-Methylenetetrahydrofolate => 5-Methyltetrahydrofolate. 5-Methyltetrahydrofolate + NAD+ <=> 5,10-Methylenetetrahydrofolate + NADH + H+ (R07168, EC 1.5.1.54). Catalysed by methylenetetrahydrofolate reductase (NADH): metF (FPZ54_08370), FPZ54_17720.
  Acetate => Acetyl-CoA. ATP + Acetate + CoA <=> AMP + Diphosphate + Acetyl-CoA (R00235, EC 6.2.1.1). Catalysed by acetyl-CoA synthetase: acs (FPZ54_05710).
